Chorismate biosynthesis in Candidatus Termititenax persephonae

Class: Metabolic intermediate biosynthesis. Proteins placed by automatic annotation (unreviewed entries).

Sub-pathway: chorismate from D-erythrose 4-phosphate and phosphoenolpyruvate
Step 2 of 7: 3-dehydroquinate synthase (EC 4.2.3.4). Genes: aroB (NO2_0864, A0A388TGQ4)
  7-phospho-2-dehydro-3-deoxy-D-arabino-heptonate = 3-dehydroquinate + phosphate [RHEA:21968]
Step 3 of 7: 3-dehydroquinate dehydratase (EC 4.2.1.10). Genes: yqhS (NO2_0863, A0A388THF5)
  3-dehydroquinate = 3-dehydroshikimate + H2O [RHEA:21096]
Step 4 of 7: shikimate dehydrogenase (NADP(+)) (EC 1.1.1.25). Genes: aroE (NO2_0058, A0A388TEC1)
  shikimate + NADP(+) = 3-dehydroshikimate + NADPH + H(+) [RHEA:17737]
Step 5 of 7: shikimate kinase (EC 2.7.1.71). Genes: aroK (NO2_0865, A0A388THH0)
  shikimate + ATP = 3-phosphoshikimate + ADP + H(+) [RHEA:13121]
Step 6 of 7: 3-phosphoshikimate 1-carboxyvinyltransferase (EC 2.5.1.19). Genes: aroA (NO2_0666, A0A388TI94)
  3-phosphoshikimate + phosphoenolpyruvate = 5-O-(1-carboxyvinyl)-3-phosphoshikimate + phosphate [RHEA:21256]
Step 7 of 7: chorismate synthase (EC 4.2.3.5). Genes: aroC (NO2_0805, A0A388THA9)
  5-O-(1-carboxyvinyl)-3-phosphoshikimate = chorismate + phosphate [RHEA:21020]
